Propanoate metabolism - Citrobacter farmeri
KEGG pathway cfar00640
Organism: Citrobacter farmeri (Prokaryotes > Bacteria > Enterobacteria > Citrobacter)
Derived from the reference map by orthology, which does not show that the pathway is active here.
Class: Metabolism > Carbohydrate metabolism

## Reactions
- Propenoyl-CoA <=> 3-Hydroxypropionyl-CoA. 3-Hydroxypropionyl-CoA <=> Propenoyl-CoA + H2O (R03045, EC 4.2.1.17). Catalysed by 3-hydroxyacyl-CoA dehydrogenase / enoyl-CoA hydratase / 3-hydroxybutyryl-CoA epimerase: fadJ (CI104_17830); 3-hydroxyacyl-CoA dehydrogenase / enoyl-CoA hydratase / 3-hydroxybutyryl-CoA epimerase / enoyl-CoA isomerase: fadB (CI104_24650).
- Oxaloacetate + Propanoyl-CoA <=> 2-Methylcitrate. 2-Methylcitrate + CoA <=> Propanoyl-CoA + Oxaloacetate + H2O (R00931, EC 2.3.3.5). Catalysed by 2-methylcitrate synthase: CI104_05895.
- 2-Methylcitrate => (Z)-But-2-ene-1,2,3-tricarboxylate. 2-Methylcitrate <=> (Z)-But-2-ene-1,2,3-tricarboxylate + H2O (R04424, EC 4.2.1.79). Catalysed by 2-methylcitrate dehydratase: CI104_05900.
- (Z)-But-2-ene-1,2,3-tricarboxylate <=> (2S,3R)-3-Hydroxybutane-1,2,3-tricarboxylate. (2S,3R)-3-Hydroxybutane-1,2,3-tricarboxylate <=> (Z)-But-2-ene-1,2,3-tricarboxylate + H2O (R04425, EC 4.2.1.99). Catalysed by aconitate hydratase 2 / 2-methylisocitrate dehydratase: acnB (CI104_05035), acnB (CI104_19375); aconitate hydratase A / 2-methylisocitrate dehydratase: acnA (CI104_14090).
- (2S,3R)-3-Hydroxybutane-1,2,3-tricarboxylate <=> Succinate. (2S,3R)-3-Hydroxybutane-1,2,3-tricarboxylate <=> Pyruvate + Succinate (R00409, EC 4.1.3.30). Catalysed by isocitrate/methylisocitrate lyase: CI104_23615; methylisocitrate lyase: CI104_05890.
- Propanoyl-CoA <=> Propionyladenylate. Propionyladenylate + CoA <=> AMP + Propanoyl-CoA (R00926, EC 6.2.1.1, 6.2.1.17). Catalysed by acetyl-CoA synthetase: acs (CI104_23215); propionyl-CoA synthetase: prpE (CI104_05905).
- Propionyladenylate <=> Propanoate. ATP + Propanoate <=> Diphosphate + Propionyladenylate (R01354, EC 6.2.1.1, 6.2.1.17). Catalysed by acetyl-CoA synthetase: acs; propionyl-CoA synthetase: prpE.
- Propanoyl phosphate <=> Propanoyl-CoA. Propanoyl-CoA + Orthophosphate <=> Propanoyl phosphate + CoA (R00921, EC 2.3.1.222, 2.3.1.8). Catalysed by phosphate acetyltransferase: CI104_17595; phosphate propanoyltransferase: CI104_16230.
- 2-Oxobutanoate <=> Propanoyl-CoA. 2-Oxobutanoate + CoA <=> Propanoyl-CoA + Formate (R06987, EC 2.3.1.54). Catalysed by formate C-acetyltransferase: pflB (CI104_03165), pflB (CI104_09005).
- Enzyme N6-(dihydrolipoyl)lysine => Enzyme N6-(lipoyl)lysine. Enzyme N6-(dihydrolipoyl)lysine + NAD+ <=> Enzyme N6-(lipoyl)lysine + NADH + H+ (R07618, EC 1.8.1.4). Catalysed by dihydrolipoyl dehydrogenase: lpdA (CI104_05020).
- Propanoate <=> Propanoyl phosphate. ATP + Propanoate <=> ADP + Propanoyl phosphate (R01353, EC 2.7.2.1, 2.7.2.15). Catalysed by acetate kinase: CI104_17590; propionate kinase: CI104_03160; propionate kinase: CI104_16280.
- Propenoyl-CoA => Propanoyl-CoA. Propanoyl-CoA + NADP+ <=> Propenoyl-CoA + NADPH + H+ (R00919, EC 1.3.1.-). Catalysed by acrylyl-CoA reductase (NADPH): CI104_02445.
- beta-Alanine <=> 3-Oxopropanoate. beta-Alanine + 2-Oxoglutarate <=> 3-Oxopropanoate + L-Glutamate (R00908, EC 2.6.1.19). Catalysed by 4-aminobutyrate aminotransferase: CI104_01420; 4-aminobutyrate aminotransferase / (S)-3-amino-2-methylpropionate transaminase / 5-aminovalerate transaminase: CI104_19500.
- Acetyl-CoA => Malonyl-CoA. ATP + Acetyl-CoA + HCO3- <=> ADP + Orthophosphate + Malonyl-CoA (R00742, EC 6.4.1.2). Catalysed by acetyl-CoA carboxylase, biotin carboxylase subunit: accC (CI104_02420); acetyl-CoA carboxylase carboxyl transferase subunit alpha: accA (CI104_05375); acetyl-CoA carboxylase carboxyl transferase subunit beta: accD (CI104_17725); acetyl-CoA carboxylase biotin carboxyl carrier protein: accB (CI104_02425).
- Succinate <=> Succinyl-CoA. ATP + Succinate + CoA <=> ADP + Orthophosphate + Succinyl-CoA (R00405, EC 6.2.1.5). Catalysed by succinyl-CoA synthetase alpha subunit: CI104_07925; succinyl-CoA synthetase beta subunit: CI104_07920.
- Glycerone phosphate => Methylglyoxal. Glycerone phosphate <=> Methylglyoxal + Orthophosphate (R01016, EC 4.2.3.3). Catalysed by methylglyoxal synthase: mgsA (CI104_09280).
- Methylglyoxal => Hydroxyacetone. Methylglyoxal + NADPH + H+ <=> Hydroxyacetone + NADP+ (R02528, EC 1.1.1.-). Catalysed by NADP-dependent alcohol dehydrogenase: CI104_03940.
- Hydroxyacetone => Propane-1,2-diol. Propane-1,2-diol + NAD+ <=> Hydroxyacetone + NADH + H+ (R10717, EC 1.1.1.6). Catalysed by glycerol dehydrogenase: gldA (CI104_01590), gldA (CI104_24025).
- Propane-1,2-diol <=> (S)-Lactaldehyde. Propane-1,2-diol + NAD+ <=> (S)-Lactaldehyde + NADH + H+ (R02257, EC 1.1.1.77). Catalysed by lactaldehyde reductase: CI104_09905.
- Methylglyoxal => Hydroxyacetone. Methylglyoxal + NADH + H+ <=> Hydroxyacetone + NAD+ (R10718, EC 1.1.1.-). Catalysed by methylglyoxal reductase: CI104_11675.
- (S)-Lactaldehyde <=> Methylglyoxal. (S)-Lactaldehyde + NAD+ <=> Methylglyoxal + NADH + H+ (R10715, EC 1.1.1.6). Catalysed by glycerol dehydrogenase: gldA.
- Propane-1,2-diol => Propanal. Propane-1,2-diol <=> Propanal + H2O (R02376, EC 4.2.1.28). Catalysed by propanediol dehydratase large subunit: pduC (CI104_16195); propanediol dehydratase medium subunit: pduD (CI104_16200); propanediol dehydratase small subunit: pduE (CI104_16205).
- Propanal => Propane-1-ol. Propane-1-ol + NAD+ <=> Propanal + NADH + H+ (R02377, EC 1.1.1.202). Catalysed by 1-propanol dehydrogenase: CI104_16255.
- Propanal => Propanoyl-CoA. Propanal + NAD+ + CoA <=> Propanoyl-CoA + NADH + H+ (R09097, EC 1.2.1.87). Catalysed by propionaldehyde dehydrogenase: CI104_16250.

## Compounds on the reference map, across all species
Acetyl-CoA; Oxaloacetate; Succinate; Thiamin diphosphate; Malonyl-CoA; Succinyl-CoA; beta-Alanine; Propanoyl-CoA; 2-Oxobutanoate; Glycerone phosphate; Propanoate; (S)-Lactate; 3-Oxopropanoate; (S)-Lactaldehyde; Propanal; Acrylic acid; Methylglyoxal; Propane-1,2-diol; (S)-Methylmalonyl-CoA; Propynoate; Lactoyl-CoA; Propenoyl-CoA; 3-Hydroxypropanoate; (R)-Methylmalonyl-CoA; Methylmalonate; 2-Methylcitrate; beta-Alanyl-CoA; Propanoyl phosphate; (Z)-But-2-ene-1,2,3-tricarboxylate; (2S,3R)-3-Hydroxybutane-1,2,3-tricarboxylate; Hydroxyacetone; 3-Hydroxypropionyl-CoA; Propane-1-ol; Propionyladenylate; 2-Hydroxybutanoic acid; 3-Oxopropionyl-CoA; (S)-Methylmalonate semialdehyde; Enzyme N6-(lipoyl)lysine; Enzyme N6-(dihydrolipoyl)lysine; 2-(alpha-Hydroxypropyl)thiamine diphosphate; Enzyme N6-(S-propyldihydrolipoyl)lysine; 2-Methyl-trans-aconitate

## Modules complete in this genome
- Methylcitrate cycle (M00982)

## Related pathways
- Glycolysis / Gluconeogenesis; Citrate cycle (TCA cycle); Glycine, serine and threonine metabolism; Cysteine and methionine metabolism; Valine, leucine and isoleucine degradation; beta-Alanine metabolism; Pyruvate metabolism; C5-Branched dibasic acid metabolism; Pantothenate and CoA biosynthesis
